Pathway: Naphthalene degradation - Agromyces intestinalis
KEGG pathway ail00626
Organism: Agromyces intestinalis (Prokaryotes > Bacteria > Actinomycetota > Agromyces)
Genes are placed on KEGG's reference pathway by orthology. The organism may not use every step.
Only part of this genome's gene assignments is listed here.
Class: Metabolism > Xenobiotics biodegradation and metabolism

## Reactions
  1-Hydroxymethylnaphthalene => 1-Naphthaldehyde. 1-Hydroxymethylnaphthalene + NAD+ <=> 1-Naphthaldehyde + NADH + H+ (R06917, EC 1.1.1.1). Catalysed by alcohol dehydrogenase, propanol-preferring: adhP (FLP10_10380).
  (2-Naphthyl)methanol => 2-Naphthaldehyde. (2-Naphthyl)methanol + NAD+ <=> 2-Naphthaldehyde + NADH + H+ (R06927, EC 1.1.1.1). Catalysed by alcohol dehydrogenase, propanol-preferring: adhP.
